Organism: Pseudohongiella spirulinae KCTC 32221, genome GCF_001444425.1 (Gammaproteobacteria); 17 of 20 orthologous groups of one pathway present.

- PurF, Glutamine phosphoribosylpyrophosphate amidotransferase (COG0034; EC 2.4.2.14): PS2015_RS09210 (WP_058021924.1, 500 aa)
  5-phospho-beta-D-ribosylamine + L-glutamate + diphosphate = 5-phospho-alpha-D-ribose 1-diphosphate + L-glutamine + H2O
- PurD, Phosphoribosylamine-glycine ligase (COG0151; EC 6.3.4.13): PS2015_RS02495 (WP_058020682.1, 430 aa)
  5-phospho-beta-D-ribosylamine + glycine + ATP = N(1)-(5-phospho-beta-D-ribosyl)glycinamide + ADP + phosphate + H(+)
- PurN, Folate-dependent phosphoribosylglycinamide formyltransferase (COG0299; EC 2.1.2.2): PS2015_RS10000 (WP_058022110.1, 221 aa)
  N(1)-(5-phospho-beta-D-ribosyl)glycinamide + (6R)-10-formyltetrahydrofolate = N(2)-formyl-N(1)-(5-phospho-beta-D-ribosyl)glycinamide + (6S)-5,6,7,8-tetrahydrofolate + H(+)
- PurT, Formate-dependent phosphoribosylglycinamide formyltransferase (COG0027; EC 2.1.2.-): PS2015_RS06560 (WP_058021464.1, 393 aa)
- PurU, Formyltetrahydrofolate hydrolase (COG0788; EC 3.5.1.10): PS2015_RS10370 (WP_058022175.1, 289 aa)
  (6R)-10-formyltetrahydrofolate + H2O = (6S)-5,6,7,8-tetrahydrofolate + formate + H(+)
- PurL1, Phosphoribosylformylglycinamidine (FGAM) synthase, synthetase domain (COG0046; EC 6.3.5.3): PS2015_RS06100 (WP_058021384.1, 1303 aa)
  N(2)-formyl-N(1)-(5-phospho-beta-D-ribosyl)glycinamide + L-glutamine + ATP + H2O = 2-formamido-N(1)-(5-O-phospho-beta-D-ribosyl)acetamidine + L-glutamate + ADP + phosphate + H(+)
- PurL2, Phosphoribosylformylglycinamidine (FGAM) synthase, glutamine amidotransferase domain (COG0047; EC 6.3.5.3): PS2015_RS06100 (WP_058021384.1, 1303 aa)
  N(2)-formyl-N(1)-(5-phospho-beta-D-ribosyl)glycinamide + L-glutamine + ATP + H2O = 2-formamido-N(1)-(5-O-phospho-beta-D-ribosyl)acetamidine + L-glutamate + ADP + phosphate + H(+)
- PurM, Phosphoribosylaminoimidazole (AIR) synthetase (COG0150; EC 6.3.3.1): PS2015_RS09995 (WP_058022109.1, 357 aa)
  2-formamido-N(1)-(5-O-phospho-beta-D-ribosyl)acetamidine + ATP = 5-amino-1-(5-phospho-beta-D-ribosyl)imidazole + ADP + phosphate + H(+)
- PurK, Phosphoribosylaminoimidazole carboxylase (NCAIR synthetase) (COG0026; EC 6.3.4.18): PS2015_RS11330 (WP_058022343.1, 358 aa)
  5-amino-1-(5-phospho-beta-D-ribosyl)imidazole + hydrogencarbonate + ATP = 5-carboxyamino-1-(5-phospho-D-ribosyl)imidazole + ADP + phosphate + 2 H(+)
- PurE, Phosphoribosylcarboxyaminoimidazole (NCAIR) mutase (COG0041; EC 5.4.99.18): PS2015_RS11335 (WP_058022344.1, 167 aa)
  5-carboxyamino-1-(5-phospho-D-ribosyl)imidazole + H(+) = 5-amino-1-(5-phospho-D-ribosyl)imidazole-4-carboxylate
- PurC, Phosphoribosylaminoimidazole-succinocarboxamide (SAICAR) synthase (COG0152; EC 6.3.2.6): PS2015_RS07725 (WP_058023210.1, 367 aa)
  5-amino-1-(5-phospho-D-ribosyl)imidazole-4-carboxylate + L-aspartate + ATP = (2S)-2-[5-amino-1-(5-phospho-beta-D-ribosyl)imidazole-4-carboxamido]succinate + ADP + phosphate + 2 H(+)
- PurB, Adenylosuccinate lyase (COG0015; EC 4.3.2.2): PS2015_RS07830 (WP_058021683.1, 455 aa)
  (1) N(6)-(1,2-dicarboxyethyl)-AMP = fumarate + AMP. (2) (2S)-2-[5-amino-1-(5-phospho-beta-D-ribosyl)imidazole-4-carboxamido]succinate = 5-amino-1-(5-phospho-beta-D-ribosyl)imidazole-4-carboxamide + fumarate
- PurH, Phosphoribosylaminoimidazolecarboxamide formyltransferase (AICAR transformylase) (COG0138; EC 2.1.2.3): PS2015_RS02500 (WP_058020683.1, 523 aa)
  (6R)-10-formyltetrahydrofolate + 5-amino-1-(5-phospho-beta-D-ribosyl)imidazole-4-carboxamide = 5-formamido-1-(5-phospho-D-ribosyl)imidazole-4-carboxamide + (6S)-5,6,7,8-tetrahydrofolate
- PurA, Adenylosuccinate synthase (COG0104; EC 6.3.4.4): PS2015_RS13025 (WP_058023364.1, 430 aa)
  IMP + L-aspartate + GTP = N(6)-(1,2-dicarboxyethyl)-AMP + GDP + phosphate + 2 H(+)
- GuaB, IMP dehydrogenase/GMP reductase (COG0516; EC 1.1.1.205): PS2015_RS06085 (WP_058021381.1, 489 aa)
  IMP + NAD(+) + H2O = XMP + NADH + H(+)
- GuaA1, GMP synthase, glutamine amidotransferase domain (COG0518; EC 6.3.5.2): PS2015_RS05765 (WP_058021330.1, 236 aa), PS2015_RS06090 (WP_058021382.1, 526 aa)
  XMP + L-glutamine + ATP + H2O = GMP + L-glutamate + AMP + diphosphate + 2 H(+)
- GuaA2, GMP synthase, PP-ATPase domain/subunit (COG0519; EC 6.3.5.2): PS2015_RS06090 (WP_058021382.1, 526 aa)
  XMP + L-glutamine + ATP + H2O = GMP + L-glutamate + AMP + diphosphate + 2 H(+)
Not found in this genome: PurS (COG1828), PurP (COG1759), PurO (COG3363)

Pathway or system: Purine biosynthesis.
